MapMan bin: Protein modification > phosphorylation > CAMK protein kinase superfamily > SNF1-related SnRK1 kinase complex > regulatory subunit beta
Species: Secale cereale
Database: MapMan bin assignment (PLAZA 5.0)
Identifier: 18.4.5.1.2
Parent bin: Protein modification > phosphorylation > CAMK protein kinase superfamily > SNF1-related SnRK1 kinase complex

Genes assigned to this bin (4):
- GWHGASIY000847
- GWHGASIY004018
- GWHGASIY006390
- GWHGASIY038926
